Organism: Aspergillus calidoustus. Proteins placed by automatic annotation (unreviewed entries).

Sub-pathway: protein N(6)-(lipoyl)lysine from octanoyl-[acyl-carrier-protein]
Step 1 of 2: lipoyl(octanoyl) transferase (EC 2.3.1.181). Genes: ASPCAL10980 (A0A0U5G6R7)
  octanoyl-[ACP] + L-lysyl-[protein] = N(6)-octanoyl-L-lysyl-[protein] + holo-[ACP] + H(+) [RHEA:17665]
Step 2 of 2: lipoyl synthase (EC 2.8.1.8). Genes: ASPCAL10967 (A0A0U4ZDI7)
  [[Fe-S] cluster scaffold protein carrying a second [4Fe-4S](2+) cluster] + N(6)-octanoyl-L-lysyl-[protein] + 2 oxidized [2Fe-2S]-[ferredoxin] + 2 S-adenosyl-L-methionine + 4 H(+) = [[Fe-S] cluster scaffold protein] + N(6)-[(R)-dihydrolipoyl]-L-lysyl-[protein] + 4 Fe(3+) + 2 hydrogen sulfide + 2 5'-deoxyadenosine + 2 L-methionine + 2 reduced [2Fe-2S]-[ferredoxin] [RHEA:16585]

Pathway: protein lipoylation via endogenous pathway (protein modification) in Aspergillus calidoustus.
